Organism: Nocardiopsis alborubida. Proteins placed by automatic annotation (unreviewed entries).

Sub-pathway: UDP from UMP (UMPK route)
Step 1 of 1: UMP kinase (EC 2.7.4.22). Genes: pyrH (HGB44_12715, A0A7X6RQR1)
  UMP + ATP = UDP + ADP [RHEA:24400]

Sub-pathway: CTP from UDP
Step 2 of 2: CTP synthase (glutamine hydrolyzing) (EC 6.3.4.2). Genes: pyrG (HGB44_15845, A0A7X6MEK1)
  UTP + L-glutamine + ATP + H2O = CTP + L-glutamate + ADP + phosphate + 2 H(+) [RHEA:26426]
  UTP + NH4(+) + ATP = CTP + ADP + phosphate + 2 H(+) [RHEA:16597]
  L-glutamine + H2O = L-glutamate + NH4(+) [RHEA:15889]

Pathway: CTP biosynthesis via de novo pathway (pyrimidine metabolism) in Nocardiopsis alborubida.
